Polypeptide chain elongation in Billgrantia pellis

Class: Protein biosynthesis. Proteins placed by automatic annotation (unreviewed entries).

Other members. Genes: efp (F0A17_06400, A0A7V7KID8)
